EMBL GEMs Meiothermus ruber DSM 1279: Pyrimidine catabolism
Organism: Meiothermus ruber DSM 1279
3 reactions and 2 genes.
The model file names no subsystems; reactions are grouped by the subsystem or pathway that their identifiers have in BiGG, VMH, KEGG or MetaCyc, so a group may be only a fragment of its pathway.

- 5,6-dihydrouracil + H2O -> H+ + N-Carbamoyl-beta-alanine in the cytosol. Dihydropyrimidinase (5,6-dihydrouracil) (EC 3.5.2.2), no gene assigned.
- 2 H+ + H2O + N-Carbamoyl-beta-alanine -> Beta-Alanine + CO2 + Ammonium in the cytosol. B-ureidopropionase (EC 3.5.1.6), encoded by WP_013013667.1.
- 5,6-dihydrouracil + NADP+ <-> H+ + NADPH + Uracil in the cytosol. Dihydrouracil dehydrogenase (NADP) (EC 1.3.1.2), encoded by WP_013014145.1.

Genes: WP_013014145.1, WP_013013667.1